Organism: Allorhizobium ampelinum S4, genome GCF_000016285.1 (Alphaproteobacteria); 17 of 25 orthologous groups of one pathway present.

- TssA, Type VI secretion system cap component TssA/VasJ/EvfE, contains ImpA_N domain (COG3515): AVI_RS21865 (WP_012654306.1, 358 aa)
- TssB, Type VI secretion system sheath component TssB/VipA/Hcp2 (COG3516): AVI_RS21860 (WP_012654305.1, 171 aa)
- TssC, Type VI secretion system sheath component TssC/VipB (COG3517): AVI_RS21850 (WP_080517043.1, 475 aa), AVI_RS21855 (WP_012654304.1, 493 aa)
- TssD, Type VI secretion system tube protein TssD/Hcp (COG3157): AVI_RS21875 (WP_012654308.1, 158 aa)
- TssE, Type VI secretion system baseplate component TssE (COG3518): AVI_RS21840 (WP_012654301.1, 169 aa)
- TssF, Type VI secretion system baseplate component TssF/VasA (COG3519): AVI_RS21835 (WP_012654300.1, 593 aa)
- TssG, Type VI secretion system baseplate component TssG (COG3520): AVI_RS21830 (WP_012654299.1, 336 aa)
- TssI, Type VI secretion system spike component VgrG/TssI (COG3501): AVI_RS06430 (WP_015915603.1, 800 aa), AVI_RS10870 (WP_015916409.1, 774 aa), AVI_RS12825 (WP_015916749.1, 710 aa), AVI_RS13360 (WP_015916851.1, 695 aa), AVI_RS25925 (WP_015918232.1, 741 aa), AVI_RS27910 (WP_015918606.1, 653 aa)
- TssK, Type VI secretion system baseplate component TssK/ImpJ/VasE (COG3522): AVI_RS21820 (WP_012654297.1, 446 aa)
- TssL, Type VI secretion system membrane component TssL/VasF/DotU (COG3455): AVI_RS21815 (WP_012654296.1, 511 aa)
- TssM, Type VI secretion system membrane component TssM/ImcF/VasK (COG3523): AVI_RS21810 (WP_012654295.1, 1164 aa)
- Fha1, Type VI secretion system component, contains N-terminal FHA domain (COG3456): AVI_RS21825 (WP_012654298.1, 419 aa)
- PAAR, Type VI secretion system tip component, contains N-terminal Pro-Ala-Ala-Arg (PAAR) domain (COG4104): AVI_RS06455 (WP_041696428.1, 98 aa), AVI_RS12835 (WP_015916752.1, 101 aa)
- TagF, Type VI secretion system regulator TagF/ImpM/SciT (COG3913): AVI_RS21805 (WP_012654294.1, 483 aa)
- TagJ, Type VI secretion system component TagJ/ImpE (COG4455): AVI_RS21845 (WP_012654302.1, 275 aa)
- TagO, Type VI secretion system-associated protein TagO/VasI/EvfG (COG6040): AVI_RS22355 (WP_012654398.1, 205 aa)
- TsiV, Type VI secretion system immunity protein TsiV (COG6046): AVI_RS29150 (WP_015916841.1, 346 aa), AVI_RS29155 (WP_187152362.1, 321 aa), AVI_RS29655 (WP_080516993.1, 329 aa)
Not found in this genome: TssJ (COG3521), TssN (COG6047), TssO (COG6048), Tai4 (COG6045), Tsi6 (COG6042), Tsi6 (COG6043), Tae4 (COG6044), VasL (COG6041)

Pathway or system: Type VI secretion system.
